Organism: Rhodotorula diobovata. Proteins placed by automatic annotation (unreviewed entries).

Member: glutamate synthase (NADPH) (EC 1.4.1.13); glutamate synthase (NADH) (EC 1.4.1.14). Genes: DMC30DRAFT_422820 (A0A5C5FL42)
  2 L-glutamate + NADP(+) = L-glutamine + 2-oxoglutarate + NADPH + H(+) [RHEA:15501]
  2 L-glutamate + NAD(+) = L-glutamine + 2-oxoglutarate + NADH + H(+) [RHEA:13753]

Pathway: nitrogen metabolism (energy metabolism) in Rhodotorula diobovata.
